GDP-alpha-D-mannose biosynthesis in Vibrio chagasii

Class: Nucleotide-sugar biosynthesis. Proteins placed by automatic annotation (unreviewed entries).

Sub-pathway: GDP-alpha-D-mannose from alpha-D-mannose 1-phosphate (GTP route)
Step 1 of 1: mannose-1-phosphate guanylyltransferase (EC 2.7.7.13). Genes: BTO10_00555 (A0A2S7VME7)
  alpha-D-mannose 1-phosphate + GTP + H(+) = GDP-alpha-D-mannose + diphosphate [RHEA:15229]
